Betaine biosynthesis via choline pathway in Pseudocercospora eumusae

Class: Amine and polyamine biosynthesis. Proteins placed by automatic annotation (unreviewed entries).

Sub-pathway: betaine aldehyde from choline (monooxygenase route)
Step 1 of 1: choline monooxygenase (EC 1.14.15.7). Genes: AC578_2480 (A0A139HXU3)
  choline + 2 reduced [2Fe-2S]-[ferredoxin] + O2 + 2 H(+) = betaine aldehyde hydrate + 2 oxidized [2Fe-2S]-[ferredoxin] + H2O [RHEA:17769]
